alpha-Linolenic acid metabolism - Streptomyces platensis
KEGG pathway spla00592
Organism: Streptomyces platensis (Prokaryotes > Bacteria > Actinomycetota > Streptomyces)
Derived from the reference map by orthology, which does not show that the pathway is active here.
Only part of this genome's gene assignments is listed here.
Class: Metabolism > Lipid metabolism

Reactions
3-Oxo-OPC8-CoA => OPC6-CoA. OPC6-CoA + Acetyl-CoA <=> CoA + 3-Oxo-OPC8-CoA (R07891, EC 2.3.1.16). Catalysed by acetyl-CoA acyltransferase: CP981_11675, CP981_29635.
3-Oxo-OPC6-CoA => OPC4-CoA. OPC4-CoA + Acetyl-CoA <=> CoA + 3-Oxo-OPC6-CoA (R07895, EC 2.3.1.16). Catalysed by acetyl-CoA acyltransferase: CP981_11675, CP981_29635.
3-Oxo-OPC4-CoA => (+)-7-Isojasmonic acid CoA. (+)-7-Isojasmonic acid CoA + Acetyl-CoA <=> CoA + 3-Oxo-OPC4-CoA (R07899, EC 2.3.1.16). Catalysed by acetyl-CoA acyltransferase: CP981_11675, CP981_29635.
